MapMan bin: Coenzyme metabolism > lipoic acid biosynthesis > lipoyltransferase
Species: Fragaria vesca
Database: MapMan bin assignment (PLAZA 5.0)
Identifier: 7.15.2
Parent bin: Coenzyme metabolism > lipoic acid biosynthesis

Genes assigned to this bin (2):
- FvH4_3g43830
- FvH4_2g26090
